# Arabinogalactan biosynthesis - Mycobacterium - Parafrankia sp. EAN1pec
KEGG pathway fre00572
Organism: Parafrankia sp. EAN1pec (Prokaryotes > Bacteria > Actinomycetota > Parafrankia)
Genes are placed on KEGG's reference pathway by orthology. The organism may not use every step.
Class: Metabolism > Glycan biosynthesis and metabolism

Just like lipoarabinomannan (map00571), arabinogalactan (AG) is a major heteropolysaccharide found on the mycobacterium cell wall. AG consists of a linear galactan chain of galactofuranosyl (Galf) residues covalently connected to peptidoglycan (PG), with branches of three similar arabinan chains comprising arabinofuranosyl (Araf) residues. The non-reducing ends of arabinans are often covalently attached to the long fatty acids of mycolic acids. Thus, the covalently linked network of PG and mycolylated AG, termed the mycolyl-arabinogalactan-peptidoglycan (mAGP) complex, forms an exceptionally robust cell wall and provides a permeability barrier to antibiotics.

## Reactions
- Decaprenol phosphate + UDP-N-acetyl-D-glucosamine => GlcNAc-pyrophosphoryldecaprenol. UDP-N-acetyl-D-glucosamine + Decaprenol phosphate <=> UMP + GlcNAc-pyrophosphoryldecaprenol (R12075, EC 2.7.8.35). Catalysed by UDP-GlcNAc:undecaprenyl-phosphate/decaprenyl-phosphate GlcNAc-1-phosphate transferase: Franean1_1014, Franean1_2161.
- GlcNAc-pyrophosphoryldecaprenol + dTDP-L-rhamnose => Rhamnosyl-N-acetyl-glucosaminyl-decaprenyl diphosphate. dTDP-L-rhamnose + GlcNAc-pyrophosphoryldecaprenol <=> dTDP + Rhamnosyl-N-acetyl-glucosaminyl-decaprenyl diphosphate (R12077, EC 2.4.1.289). Catalysed by N-acetylglucosaminyl-diphospho-decaprenol L-rhamnosyltransferase: Franean1_2055, Franean1_5877, Franean1_6807.

## Other genes on the map
- Franean1_5301: conserved hypothetical protein [K16648; EC 2.4.2.-]
- Franean1_5501: conserved hypothetical protein [K16648; EC 2.4.2.-]
